One subsystem of EMBL GEMs Xanthomonas campestris pv campestris str ATCC 33913, a genome-scale metabolic model of Xanthomonas campestris pv campestris str ATCC 33913: 4 reactions and 5 genes.
The model file names no subsystems; reactions are grouped by the subsystem or pathway that their identifiers have in BiGG, VMH, KEGG or MetaCyc, so a group may be only a fragment of its pathway.

- Flavin adenine dinucleotide oxidized + Glycerol 3-phosphate => Dihydroxyacetone phosphate + Flavin adenine dinucleotide reduced in the cytosol. Glycerol-3-phosphate dehydrogenase (FAD) (EC 1.1.99.5), encoded by NP_635755.1.
- Myo-Inositol + Nicotinamide adenine dinucleotide => H+ + Nicotinamide adenine dinucleotide - reduced + 2-Inosose in the cytosol. Inositol 2-dehydrogenase (EC 1.1.1.18), encoded by NP_637398.2.
- Acetoacetate + Succinyl-CoA => Acetoacetyl-CoA + Succinate in the cytosol. 3-oxoacid CoA-transferase (Succinyl-CoA: acetoacetate) (EC 2.8.3.5), encoded by NP_636020.1 or NP_638553.1 or (NP_636019.1 and NP_636020.1).
- Coenzyme A + Pyruvate + Ferredoxin (oxidized form 4:2) => Acetyl-CoA + CO2 + H+ + Ferredoxin (reduced form 4:2) in the cytosol. Pyruvate synthase, no gene assigned.

Genes: NP_635755.1, NP_637398.2, NP_636020.1, NP_638553.1, NP_636019.1

Subsystem: Central Metabolism